Organism: Pedobacter roseus. Proteins placed by automatic annotation (unreviewed entries).

Sub-pathway: L-alanine and anthranilate from L-kynurenine
Step 1 of 1: kynureninase (EC 3.7.1.3). Genes: kynU (H9L23_10750, A0A7G9QMD8)
  L-kynurenine + H2O = anthranilate + L-alanine + H(+) [RHEA:16813]
  3-hydroxy-L-kynurenine + H2O = 3-hydroxyanthranilate + L-alanine + H(+) [RHEA:25143]

Pathway: L-kynurenine degradation (amino-acid degradation) in Pedobacter roseus.
